allantoin degradation to ureidoglycolate I (urea producing)

Organism: Zea mays Oh7B
Source: MaizeGDB_E2P2_Oh7B E2P2 pathway table (computationally predicted pathway/genome database)

Steps:
1. (S)-(+)-allantoin + H2O => H+ + allantoate (EC 3.5.2.5; ALLANTOINASE-RXN)
   enzyme: allantoinase, encoded by Zm00038ab390790, Zm00038ab444400
2. H2O + allantoate => (S)-ureidoglycolate + urea (EC 3.5.3.4; ALLANTOICASE-RXN)
   no enzyme is linked to this step in the database

Genes (2): Zm00038ab390790, Zm00038ab444400

Identifier: PWY-5697
Pathway class: Allantoin Degradation
Evidence in the reference record: computational

Summary (from the reference record of this pathway):
Many organisms that degrade (S)-(+)-allantoin do so with the concomitant production of urea. There are two steps in which urea can form during allantoin degradation, and the first of them is the conversion of allantoate to (S)-ureidoglycolate (other organisms can perform this conversion with production of ammonia, see allantoin degradation to ureidoglycolate II (ammonia producing)). The enzyme responsible for this reaction is allantoicase, also known as allantoate amidinohydrolase. The urea that is formed is usually broken down to ammonia, either directly, by the enzyme urease, or in two steps, via the intermediate urea-1-carboxylate (see Urea Degradation).
